DNA replication - Geobacter sp. M21
KEGG pathway gem03030
Organism: Geobacter sp. M21 (Prokaryotes > Bacteria > Thermodesulfobacteriota > Geobacter)
The steps and any description are KEGG's general ones. This genome's genes are matched to them by orthology.
Class: Genetic Information Processing > Replication and repair

A complex network of interacting proteins and enzymes is required for DNA replication. Generally, DNA replication follows a multistep enzymatic pathway. At the DNA replication fork, a DNA helicase (DnaB or MCM complex) precedes the DNA synthetic machinery and unwinds the duplex parental DNA in cooperation with the SSB or RPA. On the leading strand, replication occurs continuously in a 5 to 3 direction, whereas on the lagging strand, DNA replication occurs discontinuously by synthesis and joining of short Okazaki fragments. In prokaryotes, the leading strand replication apparatus consists of a DNA polymerase (pol III core), a sliding clamp (beta), and a clamp loader (gamma delta complex). The DNA primase (DnaG) is needed to form RNA primers. Normally, during replication of the lagging-strand DNA template, an RNA primer is removed either by an RNase H or by the 5 to 3 exonuclease activity of DNA pol I, and the DNA ligase joins the Okazaki fragments. In eukaryotes, three DNA polymerases (alpha, delta, and epsilon) have been identified. DNA primase forms a permanent complex with DNA polymerase alpha. PCNA and RFC function as a clamp and a clamp loader. FEN 1 and RNase H1 remove the RNA from the Okazaki fragments and DNA ligase I joins the DNA.

Genes:
  GM21_2198: Exonuclease RNase T and DNA polymerase III [K02342; EC 2.7.7.7]
  GM21_1169: DNA polymerase III, alpha subunit [K02337; EC 2.7.7.7]
  GM21_0195: DNA polymerase III, subunits gamma and tau [K02343; EC 2.7.7.7]
  GM21_1058: DNA polymerase III, delta prime subunit [K02341; EC 2.7.7.7]
  GM21_0770: DNA polymerase III, delta subunit [K02340; EC 2.7.7.7]
  GM21_0002: DNA polymerase III, beta subunit [K02338; EC 2.7.7.7]
  GM21_1409: replicative DNA helicase [K02314; EC 5.6.2.3]
  GM21_3790: DNA primase [K02316; EC 2.7.7.101]
  GM21_4062: single-strand binding protein [K03111]
  GM21_0825: 5'-3' exonuclease [K03469; EC 3.1.26.4]
  GM21_1764: Ribonuclease H [K03469; EC 3.1.26.4]
  GM21_3486: Ribonuclease H [K03470; EC 3.1.26.4]
  GM21_0346: DNA polymerase I [K02335; EC 2.7.7.7]
  GM21_2948: DNA ligase, NAD-dependent [K01972; EC 6.5.1.2]
